Fatty acid metabolism in Theobroma umbraticum

Class: Lipid metabolism. Proteins placed by automatic annotation (unreviewed entries).

Member: stearoyl-[acyl-carrier-protein] 9-desaturase (EC 1.14.19.2). Genes: LOC110412003 (A0A6J0ZTH1), LOC110416700 (A0A6J1ACN4), LOC110420239 (A0A6J1APL1), LOC110421465 (A0A6J1AV35)
  octadecanoyl-[ACP] + 2 reduced [2Fe-2S]-[ferredoxin] + O2 + 2 H(+) = (9Z)-octadecenoyl-[ACP] + 2 oxidized [2Fe-2S]-[ferredoxin] + 2 H2O [RHEA:11776]
Member: long-chain-fatty-acid--CoA ligase (EC 6.2.1.3). Genes: LOC110411609 (A0A6J0ZSD9), LOC110414325 (A0A6J1A1U4), LOC110415584 (A0A6J1A8C0), LOC110421267 (A0A6J1AUE4), LOC110428726 (A0A6J1BL79)
  a long-chain fatty acid + ATP + CoA = a long-chain fatty acyl-CoA + AMP + diphosphate [RHEA:15421]
Other members. Genes: LOC110419829 (A0A6J1AP56)
